Organism: Mus musculus (translated from human by orthology)

Regulation collected from pathway and interaction resources:
Cfl1 (Cofilin-1) inhibits [this gene product] [Adhesome, HINT, HPRD, HuRI, InnateDB, IntAct, KEGG, SPIKE, Wang; PMID 10592173, 10980704, 15364581, 16189514, 19704022, 25416956, 8913641, 33961781, 35271311, 29892012, 31515488, 32296183, 16713569]
Pfn1 (Profilin-1) activates [this gene product] [Adhesome, BioGRID, DIP, HINT, HPRD, IntAct, KEGG-MEDICUS, Lit-BM-17, SPIKE, Wang; PMID 10411937, 10592173, 10600384, 17541406, 19000816, 563468, 9463375, 19338310, 32284999, 34785651, 35271311, 16189514, 8413665]
Mmp14 (Matrix metalloproteinase-14) acts on [this gene product] [ACSN, Adhesome, SPIKE; PMID 21900405, 21909923, 18164686]
Arpc2 (Actin-related protein 2/3 complex subunit 2) activates [this gene product] [Adhesome, Wang; PMID 10592173, 9600938]
Baiap2 (BAR/IMD domain-containing adapter protein 2) activates [this gene product] [HINT, Wang; PMID 19171758, 35271311]
Cttn (Src substrate cortactin) activates [this gene product] [Adhesome, KEGG, Wang; PMID 11018051, 7680654]
Ezr (Ezrin) activates [this gene product] [Adhesome, HPRD, KEGG, SPIKE, Wang; PMID 7876308, 16189514]
Fhod1 (FH1/FH2 domain-containing protein 1) activates [this gene product] [BioGRID, SIGNOR; PMID 12665555, 14576350]
Prkca activates [this gene product] [Adhesome, Wang; PMID 10592173, 15590896]
Vasp (Vasodilator-stimulated phosphoprotein) activates [this gene product] [Adhesome, KEGG, Wang; PMID 10592173, 1318192]
A3KG93 inhibits [this gene product] [SPIKE; PMID 16140033]
Abl1 (Tyrosine-protein kinase ABL1) inhibits [this gene product] [Adhesome; PMID 8294516]
Cd2ap (CD2-associated protein) activates [this gene product] [SIGNOR; PMID 29175910]
Chuk acts on [this gene product] [PhosphoPoint, SPIKE; PMID 17145710]
Ckb (Creatine kinase B-type) activates [this gene product] [SIGNOR; PMID 19333390]
Csnk1a1 acts on [this gene product] [HPRD, PhosphoPoint; PMID 12062430]
Fkbp15 (FK506-binding protein 15) activates [this gene product] [SIGNOR; PMID 19121306]
Gfap (Glial fibrillary acidic protein) activates [this gene product] [SIGNOR; PMID 31626364]
Hck (Tyrosine-protein kinase HCK) acts on [this gene product] [HPRD, PhosphoPoint; PMID 12029088]
Igf2bp1 (Insulin-like growth factor 2 mRNA-binding protein 1) activates [this gene product] [SIGNOR; PMID 21734271]
Ikbkb acts on [this gene product] [PhosphoPoint, SPIKE; PMID 17145710]
Ikbke (Inhibitor of nuclear factor kappa-B kinase subunit epsilon) acts on [this gene product] [PhosphoPoint, SPIKE; PMID 17145710]
Iqgap1 (Ras GTPase-activating-like protein IQGAP1) activates [this gene product] [KEGG, SPIKE, Wang; PMID 9368021]
Lyn (Tyrosine-protein kinase Lyn) acts on [this gene product] [Adhesome, HPRD, PhosphoPoint; PMID 10403844]
Map3k1 acts on [this gene product] [PhosphoPoint, SPIKE; PMID 17145710]
Map3k14 (Mitogen-activated protein kinase kinase kinase 14) acts on [this gene product] [PhosphoPoint, SPIKE; PMID 17145710]
Map3k3 (Mitogen-activated protein kinase kinase kinase 3) acts on [this gene product] [PhosphoPoint, SPIKE; PMID 17145710]
Map3k7 (Mitogen-activated protein kinase kinase kinase 7) acts on [this gene product] [PhosphoPoint, SPIKE; PMID 17145710]
Marcks (Myristoylated alanine-rich C-kinase substrate) activates [this gene product] [Adhesome, Wang; PMID 1560845]
Myo5a activates [this gene product] [SIGNOR; PMID 21077886]
Nfic (Nuclear factor 1 C-type) acts on [this gene product] [SPIKE; PMID 9571041]
Ntn1 (Netrin-1) activates [this gene product] [SIGNOR; PMID 16980963]
Pld1 inhibits [this gene product] [Adhesome, HPRD; PMID 11373276]
Prkcd (Protein kinase C delta type) activates [this gene product] [HPRD, PhosphoPoint, Wang; PMID 11415434]
Rdx (Radixin) activates [this gene product] [Adhesome, KEGG, Wang; PMID 10816569]
Rhoa (Transforming protein RhoA) activates [this gene product] [Adhesome, KEGG, Wang; PMID 10592173]
Ripk2 (Receptor-interacting serine/threonine-protein kinase 2) acts on [this gene product] [PhosphoPoint, SPIKE; PMID 17145710]
Ripk3 (Receptor-interacting serine/threonine-protein kinase 3) acts on [this gene product] [PhosphoPoint, SPIKE; PMID 17145710]
Syn1 (Synapsin-1) activates [this gene product] [SIGNOR; PMID 15265865]
Syn2 (Synapsin-2) activates [this gene product] [SIGNOR; PMID 15265865]
Syn3 (Synapsin-3) activates [this gene product] [SIGNOR; PMID 15265865]
Tagln2 (Transgelin-2) inhibits [this gene product] [SIGNOR; PMID 21577206]
Wasf1 (Actin-binding protein WASF1) activates [this gene product] [HPRD, Wang; PMID 10381382]
Wasf2 (Actin-binding protein WASF2) activates [this gene product] [HPRD, Wang; PMID 10381382]
Wasf3 (Actin-binding protein WASF3) activates [this gene product] [HPRD, Wang; PMID 10381382]
Signalling regulators without a cited paper, each inhibits [this gene product]: Casp3, Casp6, Casp7 [KEGG]
Signalling regulators without a cited paper, each activates [this gene product]: Cdc42, Evl, Sar1a, Thra [KEGG]; Cnn1, Myl10, Myl11, Myl12a, Myl7, Prkcb, Prkce, Prkcg, Prkch, Prkcq [Wang]; Msn, Myl12b, Myl2, Myl9, Pfn3, Was, Wasl [KEGG, Wang]
Srf (Serum response factor) induces transcription of [this gene product] [ARACNe-GTEx, DoRothEA-A, ENCODE-proximal, ExTRI, GEREDB, HOCOMOCO, NTNU.Curated, ORegAnno, PAZAR, ReMap, DoRothEA confidence A; PMID 15837932, 1762920, 18804439, 9571041]
Nfya (Nuclear transcription factor Y subunit alpha) induces transcription of [this gene product] [DoRothEA-A, JASPAR, NTNU.Curated, ORegAnno, PAZAR, ReMap, DoRothEA confidence A; PMID 1762920]
Nfyb (Nuclear transcription factor Y subunit beta) induces transcription of [this gene product] [DoRothEA-A, ORegAnno, PAZAR, ReMap, DoRothEA confidence A; PMID 1762920]
Tbp (TATA-box-binding protein) regulates transcription of [this gene product] [PAZAR, ReMap, DoRothEA confidence B; PMID 9571041]
Binding partners, no direction known: Abra [HINT, HPRD; PMID 11983702, 33961781]; [this gene product] [BioGRID, DIP, HINT, HPRD, HuRI, InnateDB, IntAct; PMID 9209005, 17404223, 18234857, 19000816, 20383143, 25502805, 25910212, 25979418, 29116080, 36586407, 36790143, 37749275, 38603491, 16189514, 21516116, 25416956, 29892012, 31515488, 32296183]; Actc1 [HINT, HPRD, SPIKE; PMID 33961781, 8913639, 16189514]; Actg1 [HINT, HPRD, HuRI, InnateDB, IntAct, SPIKE; PMID 25910212, 16189514, 25416956, 21516116, 29892012, 30886144, 31515488, 32296183]; Actn1 [Adhesome, Wang; PMID 10592173, 5667356]; Actn2 [DIP, Wang; PMID 20383143]; Actn3 [HINT, Wang; PMID 20383143]; Actn4 [KEGG, Wang]; App [HINT, InnateDB, IntAct, SPIKE; PMID 16049941, 32814053, 17145710]; Arhgap24 [Adhesome, Wang; PMID 15611138]; Arpc1b [HINT, HPRD, Wang; PMID 11533442, 11721045, 35271311]; Arpc5 [KEGG, Wang]; Atf7ip [HPRD, SPIKE; PMID 15231748]; Bcar1 [Adhesome, SPIKE; PMID 18164686]; Cap1 [HINT, HPRD; PMID 33961781, 35271311, 8761950]; Cap2 [HINT, InnateDB, IntAct; PMID 25910212, 33961781, 35271311, 25416956]; Capza1 [HINT, HPRD; PMID 35271311, 8639502]; Cct2 [HINT, HPRD; PMID 11580269, 35271311, 38307855, 10748209]; Cct4 [HINT, HPRD; PMID 35271311, 38307855, 10604479]; Cct5 [HINT, HPRD; PMID 11580269, 35271311, 38307855]; Cct8 [HINT, HPRD; PMID 35271311, 38307855, 10748209]; Cfl2 [HINT, HPRD, HuRI, InnateDB, IntAct, SPIKE, Wang; PMID 25910212, 35271311, 16189514, 25416956, 21516116, 31515488, 32296183]; Cftr [HINT, IntAct; PMID 22038833, 25712891, 29924966]; Clic4 [HPRD, SPIKE; PMID 11563969, 16189514]; Cpne1 [HPRD, SPIKE; PMID 12522145, 16189514]; Cpne4 [HPRD, SPIKE; PMID 12522145, 16189514]; Csrp1 [Adhesome, Wang; PMID 16336664]; Ctnna1 [KEGG, Wang]; Dstn [HINT, HPRD, HuRI, InnateDB, IntAct, SPIKE; PMID 35271311, 16189514, 25416956, 29892012, 31515488, 32296183]; Dusp19 [HuRI, IntAct; PMID 32296183]
Binding partners, no direction known: Eef1a1 [BioGRID, HPRD; PMID 34248858, 11854414]; Ehhadh [HuRI, InnateDB, IntAct; PMID 25416956, 31515488, 32296183]; Emd [HINT, HPRD, InnateDB, SPIKE; PMID 12670476, 15328537, 17620012, 16189514]; Flna [Adhesome, Wang; PMID 325564]; Gapdh [HPRD, SPIKE; PMID 11846445, 17145710]; Gapdh [HPRD, SPIKE; PMID 11846445, 17145710]; Gapdhrt2 [HPRD, SPIKE; PMID 11846445, 17145710]; Grb2 [Adhesome, SPIKE; PMID 19380743, 17145710]; Gsn [BioGRID, HINT, HPRD; PMID 15215896, 33961781, 35271311, 10945978]; Hip1r [BioGRID, HINT; PMID 16415883, 11889126]; Hnrnpd [HINT, Lit-BM-17, SPIKE; PMID 15047060, 15231747, 17145710]; Hnrnpu [HINT, HPRD; PMID 15711563, 18710935]; Hspa8 [HINT, Lit-BM-17, SPIKE; PMID 15047060, 19338310, 17145710]; Keap1 [Adhesome, Wang; PMID 14764898]; Lasp1 [Adhesome, HPRD, Wang; PMID 12432067, 9848085]; Myh9 [Adhesome, KEGG, Wang; PMID 10592173]; Ncald [HPRD, SPIKE; PMID 11964161, 16189514]; Ncf1 [BioGRID, HINT, HPRD, Lit-BM-17, SPIKE; PMID 11027608, 16375898]; Nexn [Adhesome, Wang; PMID 15823560]; Ntaq1 [InnateDB, IntAct; PMID 25416956, 29892012, 31515488]; P2rx7 [HPRD, SPIKE; PMID 11707406, 16189514]; Pak1 [Adhesome, Wang; PMID 9298982]; Parva [Adhesome, Wang; PMID 10592173, 11134073]; Parvb [Adhesome, KEGG, Wang; PMID 10592173]; Pfdn1 [HPRD, SPIKE; PMID 11535601, 16189514]; Pfn2 [HINT, HPRD, SPIKE, Wang; PMID 33961781, 35271311, 10600384, 16189514]; Pip5k1c [KEGG, Wang]; Plcg1 [Adhesome, MPPI; PMID 9270879, 12226755]; Plec [Adhesome, Wang; PMID 15128297]; Ptn [HPRD, SPIKE; PMID 9739080, 16713569]
Binding partners, no direction known: Rac2 [Adhesome, HPRD, SPIKE; PMID 11027608, 16189514]; Rac2 [HPRD, SPIKE; PMID 11027608, 16189514]; S100a11 [HINT, HPRD; PMID 10851017, 14623863]; Smad3 [HPRD, SPIKE; PMID 15527767, 17145710]; Smad9 [HPRD, SPIKE; PMID 15231748, 16189514]; Smarca4 [HINT, HPRD, InnateDB, SPIKE; PMID 15985610, 32001526, 35271311, 35477757, 36496390, 9845365, 21300803, 17145710]; Src [Adhesome, SPIKE; PMID 19903481]; Ssh1 [Adhesome, BioGRID, HINT, HPRD, SPIKE; PMID 11832213, 33961781, 16513117]; Synj2bp [HINT, HPRD; PMID 11673475, 11696420]; Tln1 [Adhesome, Wang; PMID 2121138]; Tpm3 [HPRD, SPIKE; PMID 9108196, 16189514]; Vcl [Adhesome, KEGG, Wang; PMID 10592173, 6789327, 6802502]; Vsnl1 [HPRD, SPIKE; PMID 8780737, 16713569]; Xpo6 [HPRD, SPIKE; PMID 14592989, 16189514]; Zyx [Adhesome, KEGG, Wang; PMID 10592173]

Target: Actb
Identifier: P60710
Protein name: Actin, cytoplasmic 1